Organism: Musa acuminata
Source: MapMan bin assignment (PLAZA 5.0)

Genes assigned to this bin (1):
- Ma05_g17920

MapMan bin: Vesicle trafficking > post-Golgi trafficking > vesicle tethering > HOPS/CORVET tethering complexes > CORVET-specific component VPS3
Identifier: 22.3.4.9.7
Parent bin: Vesicle trafficking > post-Golgi trafficking > vesicle tethering > HOPS/CORVET tethering complexes
